Fatty acid degradation - Corynebacterium provencense
KEGG pathway cpre00071
Organism: Corynebacterium provencense (Prokaryotes > Bacteria > Actinomycetota > Corynebacterium)
Genes are placed on KEGG's reference pathway by orthology. The organism may not use every step.
Class: Metabolism > Lipid metabolism

[beta-Oxidation (module M00087, partly present)]
1) Palmitoyl-CoA => trans-Hexadec-2-enoyl-CoA. Palmitoyl-CoA + FAD <=> trans-Hexadec-2-enoyl-CoA + FADH2 (R01279, EC 1.3.3.6, 1.3.8.7). Catalysed by acyl-CoA oxidase: carC_1 (Csp1_04900); acyl-CoA dehydrogenase: carC_2 (Csp1_22430), bbsG (Csp1_23240).
2) trans-Hexadec-2-enoyl-CoA <=> (S)-3-Hydroxyhexadecanoyl-CoA. (S)-3-Hydroxyhexadecanoyl-CoA <=> trans-Hexadec-2-enoyl-CoA + H2O (R04738, EC 4.2.1.17). Catalysed by enoyl-CoA hydratase: echA8 (Csp1_21340); 3-hydroxyacyl-CoA dehydrogenase / enoyl-CoA hydratase / 3-hydroxybutyryl-CoA epimerase: fadJ (Csp1_24550).
3) (S)-3-Hydroxyhexadecanoyl-CoA <=> 3-Oxopalmitoyl-CoA. (S)-3-Hydroxyhexadecanoyl-CoA + NAD+ <=> 3-Oxopalmitoyl-CoA + NADH + H+ (R04737, EC 1.1.1.35). Catalysed by 3-hydroxyacyl-CoA dehydrogenase: hbd (Csp1_17760); 3-hydroxyacyl-CoA dehydrogenase / enoyl-CoA hydratase / 3-hydroxybutyryl-CoA epimerase: fadJ.
4) 3-Oxopalmitoyl-CoA <=> Tetradecanoyl-CoA + Acetyl-CoA. Reaction R03991. No gene is listed for this step.
5) Tetradecanoyl-CoA => trans-Tetradec-2-enoyl-CoA. Tetradecanoyl-CoA + FAD <=> trans-Tetradec-2-enoyl-CoA + FADH2 (R03990, EC 1.3.3.6, 1.3.8.7). Catalysed by acyl-CoA oxidase: carC_1; acyl-CoA dehydrogenase: carC_2, bbsG.
6) trans-Tetradec-2-enoyl-CoA <=> (S)-3-Hydroxytetradecanoyl-CoA. (S)-3-Hydroxytetradecanoyl-CoA <=> trans-Tetradec-2-enoyl-CoA + H2O (R04740, EC 4.2.1.17). Catalysed by enoyl-CoA hydratase: echA8; 3-hydroxyacyl-CoA dehydrogenase / enoyl-CoA hydratase / 3-hydroxybutyryl-CoA epimerase: fadJ.
7) (S)-3-Hydroxytetradecanoyl-CoA <=> 3-Oxotetradecanoyl-CoA. (S)-3-Hydroxytetradecanoyl-CoA + NAD+ <=> 3-Oxotetradecanoyl-CoA + NADH (R04739, EC 1.1.1.35). Catalysed by 3-hydroxyacyl-CoA dehydrogenase: hbd; 3-hydroxyacyl-CoA dehydrogenase / enoyl-CoA hydratase / 3-hydroxybutyryl-CoA epimerase: fadJ.
8) 3-Oxotetradecanoyl-CoA <=> Lauroyl-CoA + Acetyl-CoA. Reaction R03858. No gene is listed for this step.
9) Lauroyl-CoA => 2-trans-Dodecenoyl-CoA. Lauroyl-CoA + FAD <=> 2-trans-Dodecenoyl-CoA + FADH2 (R03857, EC 1.3.3.6, 1.3.8.7). Catalysed by acyl-CoA oxidase: carC_1; acyl-CoA dehydrogenase: carC_2, bbsG.
10) 2-trans-Dodecenoyl-CoA <=> (S)-3-Hydroxydodecanoyl-CoA. (S)-3-Hydroxydodecanoyl-CoA <=> 2-trans-Dodecenoyl-CoA + H2O (R04170, EC 4.2.1.17). Catalysed by enoyl-CoA hydratase: echA8; 3-hydroxyacyl-CoA dehydrogenase / enoyl-CoA hydratase / 3-hydroxybutyryl-CoA epimerase: fadJ.
11) (S)-3-Hydroxydodecanoyl-CoA <=> 3-Oxododecanoyl-CoA. (S)-3-Hydroxydodecanoyl-CoA + NAD+ <=> 3-Oxododecanoyl-CoA + NADH + H+ (R04741, EC 1.1.1.35). Catalysed by 3-hydroxyacyl-CoA dehydrogenase: hbd; 3-hydroxyacyl-CoA dehydrogenase / enoyl-CoA hydratase / 3-hydroxybutyryl-CoA epimerase: fadJ.
12) 3-Oxododecanoyl-CoA <=> Decanoyl-CoA + Acetyl-CoA. Reaction R04742. No gene is listed for this step.
13) Decanoyl-CoA => trans-Dec-2-enoyl-CoA. Decanoyl-CoA + FAD <=> trans-Dec-2-enoyl-CoA + FADH2 (R04754, EC 1.3.3.6, 1.3.8.7). Catalysed by acyl-CoA oxidase: carC_1; acyl-CoA dehydrogenase: carC_2, bbsG.
14) trans-Dec-2-enoyl-CoA <=> (S)-Hydroxydecanoyl-CoA. (S)-Hydroxydecanoyl-CoA <=> trans-Dec-2-enoyl-CoA + H2O (R04744, EC 4.2.1.17). Catalysed by enoyl-CoA hydratase: echA8; 3-hydroxyacyl-CoA dehydrogenase / enoyl-CoA hydratase / 3-hydroxybutyryl-CoA epimerase: fadJ.
15) (S)-Hydroxydecanoyl-CoA <=> 3-Oxodecanoyl-CoA. (S)-Hydroxydecanoyl-CoA + NAD+ <=> 3-Oxodecanoyl-CoA + NADH + H+ (R04743, EC 1.1.1.35). Catalysed by 3-hydroxyacyl-CoA dehydrogenase: hbd.
16) 3-Oxodecanoyl-CoA <=> Octanoyl-CoA + Acetyl-CoA. Reaction R03778. No gene is listed for this step.
17) Octanoyl-CoA => trans-Oct-2-enoyl-CoA. Octanoyl-CoA + FAD <=> trans-Oct-2-enoyl-CoA + FADH2 (R03777, EC 1.3.3.6, 1.3.8.7). Catalysed by acyl-CoA oxidase: carC_1; acyl-CoA dehydrogenase: carC_2, bbsG.
18) trans-Oct-2-enoyl-CoA <=> (S)-3-Hydroxyoctanoyl-CoA. (S)-3-Hydroxyoctanoyl-CoA <=> trans-Oct-2-enoyl-CoA + H2O (R04746, EC 4.2.1.17). Catalysed by enoyl-CoA hydratase: echA8; 3-hydroxyacyl-CoA dehydrogenase / enoyl-CoA hydratase / 3-hydroxybutyryl-CoA epimerase: fadJ.
19) (S)-3-Hydroxyoctanoyl-CoA <=> 3-Oxooctanoyl-CoA. (S)-3-Hydroxyoctanoyl-CoA + NAD+ <=> 3-Oxooctanoyl-CoA + NADH + H+ (R04745, EC 1.1.1.35). Catalysed by 3-hydroxyacyl-CoA dehydrogenase: hbd; 3-hydroxyacyl-CoA dehydrogenase / enoyl-CoA hydratase / 3-hydroxybutyryl-CoA epimerase: fadJ.
20) 3-Oxooctanoyl-CoA <=> Hexanoyl-CoA + Acetyl-CoA. Reaction R04747. No gene is listed for this step.
21) Hexanoyl-CoA => trans-Hex-2-enoyl-CoA. Hexanoyl-CoA + FAD <=> trans-Hex-2-enoyl-CoA + FADH2 (R04751, EC 1.3.3.6, 1.3.8.7). Catalysed by acyl-CoA oxidase: carC_1; acyl-CoA dehydrogenase: carC_2, bbsG.
22) trans-Hex-2-enoyl-CoA <=> (S)-Hydroxyhexanoyl-CoA. (S)-Hydroxyhexanoyl-CoA <=> trans-Hex-2-enoyl-CoA + H2O (R04749, EC 4.2.1.17). Catalysed by enoyl-CoA hydratase: echA8; 3-hydroxyacyl-CoA dehydrogenase / enoyl-CoA hydratase / 3-hydroxybutyryl-CoA epimerase: fadJ.
23) (S)-Hydroxyhexanoyl-CoA <=> 3-Oxohexanoyl-CoA. (S)-Hydroxyhexanoyl-CoA + NAD+ <=> 3-Oxohexanoyl-CoA + NADH + H+ (R04748, EC 1.1.1.35). Catalysed by 3-hydroxyacyl-CoA dehydrogenase: hbd; 3-hydroxyacyl-CoA dehydrogenase / enoyl-CoA hydratase / 3-hydroxybutyryl-CoA epimerase: fadJ.
24) 3-Oxohexanoyl-CoA <=> Butanoyl-CoA + Acetyl-CoA. Acetyl-CoA + Butanoyl-CoA <=> CoA + 3-Oxohexanoyl-CoA (R01177, EC 2.3.1.9). Catalysed by acetyl-CoA C-acetyltransferase: Csp1_08480, fadI (Csp1_15460), fadA (Csp1_24540).
25) Butanoyl-CoA => Crotonoyl-CoA. Butanoyl-CoA + FAD <=> FADH2 + Crotonoyl-CoA (R01175, EC 1.3.3.6, 1.3.8.7). Catalysed by acyl-CoA oxidase: carC_1; acyl-CoA dehydrogenase: carC_2, bbsG.
26) Crotonoyl-CoA <=> (S)-3-Hydroxybutanoyl-CoA. (S)-3-Hydroxybutanoyl-CoA <=> Crotonoyl-CoA + H2O (R03026, EC 4.2.1.17). Catalysed by enoyl-CoA hydratase: echA8; 3-hydroxyacyl-CoA dehydrogenase / enoyl-CoA hydratase / 3-hydroxybutyryl-CoA epimerase: fadJ.
27) (S)-3-Hydroxybutanoyl-CoA <=> Acetoacetyl-CoA. (S)-3-Hydroxybutanoyl-CoA + NAD+ <=> Acetoacetyl-CoA + NADH + H+ (R01975, EC 1.1.1.35). Catalysed by 3-hydroxyacyl-CoA dehydrogenase: hbd; 3-hydroxyacyl-CoA dehydrogenase / enoyl-CoA hydratase / 3-hydroxybutyryl-CoA epimerase: fadJ.
28) Acetoacetyl-CoA <=> Acetyl-CoA. 2 Acetyl-CoA <=> CoA + Acetoacetyl-CoA (R00238, EC 2.3.1.9). Catalysed by acetyl-CoA C-acetyltransferase: Csp1_08480, fadI, fadA.

[Further reactions]
  Hexadecanoic acid <=> Palmitoyl-CoA. ATP + Hexadecanoic acid + CoA <=> AMP + Palmitoyl-CoA + Diphosphate (R01280, EC 6.2.1.3). Catalysed by long-chain-fatty-acid---CoA ligase: Csp1_08880, Csp1_17630, fadD (Csp1_25190), lcfB_5 (Csp1_27240).
  (S)-3-Hydroxybutanoyl-CoA <=> (R)-3-Hydroxybutanoyl-CoA (R03276, EC 5.1.2.3). Catalysed by 3-hydroxyacyl-CoA dehydrogenase / enoyl-CoA hydratase / 3-hydroxybutyryl-CoA epimerase: fadJ.
  Primary alcohol <=> Aldehyde. Primary alcohol + NAD+ <=> Aldehyde + NADH + H+ (R00623, EC 1.1.1.1). Catalysed by alcohol dehydrogenase, propanol-preferring: adh (Csp1_01990), adhA_2 (Csp1_19430).
  Aldehyde <=> Fatty acid. Aldehyde + NAD+ + H2O <=> Fatty acid + NADH + H+ (R00631, EC 1.2.1.3). Catalysed by aldehyde dehydrogenase (NAD+): alkH (Csp1_01480).
  Fatty acid => omega-Hydroxy fatty acid. Fatty acid + Oxygen + 2 Reduced rubredoxin + 2 H+ <=> omega-Hydroxy fatty acid + 2 Oxidized rubredoxin + H2O (R01347, EC 1.14.15.3). Catalysed by alkane 1-monooxygenase: alkB1 (Csp1_01820).
  Oxidized rubredoxin => Reduced rubredoxin. 2 Reduced rubredoxin + NAD+ + H+ <=> 2 Oxidized rubredoxin + NADH (R02000, EC 1.18.1.3). Catalysed by 3-phenylpropionate/trans-cinnamate dioxygenase ferredoxin reductase component: hcaD (Csp1_01780).
  Reduced rubredoxin + Alkane => Primary alcohol + Oxidized rubredoxin. Alkane + 2 Reduced rubredoxin + Oxygen + 2 H+ <=> 2 Oxidized rubredoxin + Primary alcohol + H2O (R02281, EC 1.14.15.3). Catalysed by alkane 1-monooxygenase: alkB1.

[Modules complete in this genome]
  beta-Oxidation, acyl-CoA synthesis (M00086)
